Organism: Macellibacteroides fermentans. Proteins placed by automatic annotation (unreviewed entries).

Sub-pathway: glycine from L-threonine
Step 2 of 2: glycine C-acetyltransferase (EC 2.3.1.29). Genes: kbl (SAMN05660349_01593, A0A1T5BZ11), kbl (F5613_000316, A0A8E1ZX45)
  glycine + acetyl-CoA = (2S)-2-amino-3-oxobutanoate + CoA [RHEA:20736]

Pathway: L-threonine degradation via oxydo-reductase pathway (amino-acid degradation) in Macellibacteroides fermentans.
